Thiamine diphosphate biosynthesis in Acidithiobacillus ferridurans

Class: Cofactor biosynthesis. Proteins placed by automatic annotation (unreviewed entries).

Sub-pathway: thiamine phosphate from 4-amino-2-methyl-5-diphosphomethylpyrimidine and 4-methyl-5-(2-phosphoethyl)-thiazole
Step 1 of 1: thiamine phosphate synthase (EC 2.5.1.3). Genes: thiE (AFERRID_14830, A0A2Z6IME5)
  2-[(2R,5Z)-2-carboxy-4-methylthiazol-5(2H)-ylidene]ethyl phosphate + 4-amino-2-methyl-5-(diphosphooxymethyl)pyrimidine + 2 H(+) = thiamine phosphate + CO2 + diphosphate [RHEA:47844]
  4-methyl-5-(2-phosphooxyethyl)-thiazole + 4-amino-2-methyl-5-(diphosphooxymethyl)pyrimidine + H(+) = thiamine phosphate + diphosphate [RHEA:22328]
  2-(2-carboxy-4-methylthiazol-5-yl)ethyl phosphate + 4-amino-2-methyl-5-(diphosphooxymethyl)pyrimidine + 2 H(+) = thiamine phosphate + CO2 + diphosphate [RHEA:47848]

Sub-pathway: thiamine diphosphate from thiamine phosphate
Step 1 of 1: thiamine-phosphate kinase (EC 2.7.4.16). Genes: thiL (AFERRID_21460, A0A2Z6IJP7)
  thiamine phosphate + ATP = thiamine diphosphate + ADP [RHEA:15913]

Not placed at a step:
Member: phosphomethylpyrimidine synthase (EC 4.1.99.17). Genes: thiC (AFERRID_21650, A0A2Z6IMH3)
  5-amino-1-(5-phospho-beta-D-ribosyl)imidazole + S-adenosyl-L-methionine = 4-amino-2-methyl-5-(phosphooxymethyl)pyrimidine + CO + 5'-deoxyadenosine + formate + L-methionine + 3 H(+) [RHEA:24840]
Member: thiazole synthase (EC 2.8.1.10). Genes: thiG (AFERRID_18830, A0A2Z6IMZ5)
  [ThiS sulfur-carrier protein]-C-terminal-Gly-aminoethanethioate + 2-iminoacetate + 1-deoxy-D-xylulose 5-phosphate = [ThiS sulfur-carrier protein]-C-terminal Gly-Gly + 2-[(2R,5Z)-2-carboxy-4-methylthiazol-5(2H)-ylidene]ethyl phosphate + 2 H2O + H(+) [RHEA:26297]
Other members. Genes: AFERRID_14820 (A0A2Z6IKZ9)
